Folate transport and metabolism - Pelecanus crispus (Dalmatian pelican)
KEGG pathway pcri04981
Organism: Pelecanus crispus (Dalmatian pelican) (Eukaryotes > Animals > Birds > other Neoaves)
Genes are placed on KEGG's reference pathway by orthology. The organism may not use every step.
Class: Organismal Systems > Digestive system

Genes
- 104024161: glutamate carboxypeptidase 2-like [K14592; EC 3.4.17.21]
- SLC46A1 (104029491): proton-coupled folate transporter [K14613]
- MTHFS (104034355): 5-formyltetrahydrofolate cyclo-ligase [K01934; EC 6.3.3.2]
- MTHFD1 (104035134): C-1-tetrahydrofolate synthase, cytoplasmic [K00288; EC 1.5.1.5, 3.5.4.9, 6.3.4.3]
- MTHFR (104028163): methylenetetrahydrofolate reductase [K25004; EC 1.5.1.53]
- SLC19A1 (104031255): LOW QUALITY PROTEIN: folate transporter 1 [K14609]
- ABCC3 (104033550): canalicular multispecific organic anion transporter 2 [K05667]
- ABCC5 (104035933): multidrug resistance-associated protein 5 [K05668]
- SLCO2B1 (104037925): solute carrier organic anion transporter family member 2B1 [K14352]
- ABCC2 (104032647): canalicular multispecific organic anion transporter 1 [K05666]
- 104032990: ATP-binding cassette sub-family G member 2-like [K05681]
- ABCG2 (104037017): ATP-binding cassette sub-family G member 2 [K05681]
- DHFR (104036704): dihydrofolate reductase [K00287; EC 1.5.1.3]
- SHMT1 (104029730): serine hydroxymethyltransferase, cytosolic [K00600; EC 2.1.2.1]
- TYMS (104028830): thymidylate synthase [K00560; EC 2.1.1.45]
- ABCC4 (104035455): multidrug resistance-associated protein 4 [K05673]
- 104030748: solute carrier organic anion transporter family member 1B1-like [K05043]
- 104038273: folate receptor gamma-like [K13649]
- 104036003: LOW QUALITY PROTEIN: solute carrier family 22 member 6-A-like [K08203]
- 104037112: solute carrier family 22 member 6-A-like [K08203]
- 104037008: betaine--homocysteine S-methyltransferase 1 [K00544; EC 2.1.1.5]
- MTR (104030456): methionine synthase isoform X1 [K00548; EC 2.1.1.13]
